MapMan bin: Multi-process regulation > Programmed Cell Death (PCD) system > vacuole-mediated cell death > metacaspase-like regulator (MCP1)
Species: Lupinus albus
Database: MapMan bin assignment (PLAZA 5.0)
Identifier: 27.2.4.2
Parent bin: Multi-process regulation > Programmed Cell Death (PCD) system > vacuole-mediated cell death

Genes assigned to this bin (6):
- Lalb_Chr15g0090411
- Lalb_Chr16g0382751
- Lalb_Chr20g0123001
- Lalb_Chr15g0090401
- Lalb_Chr03g0040911
- Lalb_Chr01g0021841
